A KEGG organism pathway
Organism: Caldicellulosiruptor saccharolyticus (Prokaryotes > Bacteria > other Bacillota > Caldicellulosiruptor)
The steps and any description are KEGG's general ones. This genome's genes are matched to them by orthology.

## Reaction sequence 1
1) D-Fructose 6-phosphate <=> D-Mannose 6-phosphate. D-Mannose 6-phosphate <=> D-Fructose 6-phosphate (R00772, EC 5.3.1.8). Catalysed by glucose/mannose-6-phosphate isomerase: Csac_1187.
2) D-Mannose 6-phosphate <=> D-Mannose 1-phosphate (R01818, EC 5.4.2.8). Catalysed by mannose-1-phosphate guanylyltransferase / phosphomannomutase: Csac_0136.
3) D-Mannose 1-phosphate => GDP-mannose. GTP + D-Mannose 1-phosphate <=> Diphosphate + GDP-mannose (R00885, EC 2.7.7.13). Catalysed by mannose-1-phosphate guanylyltransferase: Csac_2018, Csac_0276; mannose-1-phosphate guanylyltransferase / phosphomannomutase: Csac_0136.

## Further reactions
D-Fructose => D-Fructose 6-phosphate. ATP + D-Fructose <=> ADP + D-Fructose 6-phosphate (R00760, EC 2.7.1.4). Catalysed by fructokinase: Csac_1312.
D-Fructose 6-phosphate => D-Fructose 1,6-bisphosphate. ATP + D-Fructose 6-phosphate <=> ADP + D-Fructose 1,6-bisphosphate (R00756, EC 2.7.1.11). Catalysed by 6-phosphofructokinase 1: Csac_1830; ATP-dependent phosphofructokinase / diphosphate-dependent phosphofructokinase: Csac_2366.
D-Fructose 6-phosphate <=> D-Fructose 1,6-bisphosphate. Diphosphate + D-Fructose 6-phosphate <=> Orthophosphate + D-Fructose 1,6-bisphosphate (R00764, EC 2.7.1.90). Catalysed by ATP-dependent phosphofructokinase / diphosphate-dependent phosphofructokinase: Csac_2366.
D-Fructose 1,6-bisphosphate <=> D-Glyceraldehyde 3-phosphate. D-Fructose 1,6-bisphosphate <=> Glycerone phosphate + D-Glyceraldehyde 3-phosphate (R01068, EC 4.1.2.13). Catalysed by fructose-bisphosphate aldolase, class II: Csac_0349, Csac_1189.
D-Glyceraldehyde 3-phosphate <=> Glycerone phosphate (R01015, EC 5.3.1.1). Catalysed by triosephosphate isomerase (TIM): Csac_1952.
D-Fructose 1-phosphate <=> Glycerone phosphate + D-Glyceraldehyde (R02568, EC 4.1.2.13). Catalysed by fructose-bisphosphate aldolase, class II: Csac_0349, Csac_1189.
D-Fructose 1-phosphate => D-Fructose 1,6-bisphosphate. ATP + D-Fructose 1-phosphate <=> ADP + D-Fructose 1,6-bisphosphate (R13203, EC 2.7.1.56). Catalysed by 1-phosphofructokinase: Csac_2441.
D-Fructose => D-Fructose 1-phosphate. Protein N(pi)-phospho-L-histidine + D-Fructose <=> Protein histidine + D-Fructose 1-phosphate (R03232, EC 2.7.1.202). Catalysed by fructose PTS system EIIBC or EIIC component: Csac_2439.
1,4-beta-D-Mannan => D-Mannose. 1,4-beta-D-Mannan + (n-1) H2O <=> n D-Mannose (R01332, EC 3.2.1.78). Catalysed by mannan endo-1,4-beta-mannosidase: Csac_0663, Csac_1077, Csac_1080.
L-Rhamnose <=> L-Rhamnulose (R02437, EC 5.3.1.14). Catalysed by L-rhamnose isomerase: Csac_0876.
L-Rhamnulose => L-Rhamnulose 1-phosphate. ATP + L-Rhamnulose <=> ADP + L-Rhamnulose 1-phosphate (R03014, EC 2.7.1.5). Catalysed by rhamnulokinase: Csac_0989.
D-Sorbitol <=> D-Fructose. D-Sorbitol + NAD+ <=> D-Fructose + NADH + H+ (R00875, EC 1.1.1.14). Catalysed by L-iditol 2-dehydrogenase: Csac_0763, Csac_1226.
alpha-D-Glucose <=> D-Fructose (R00878, EC 5.3.1.5). Catalysed by xylose isomerase: Csac_1154.
Sorbitol 6-phosphate <=> Sorbose 1-phosphate. Sorbitol 6-phosphate + NADP+ <=> Sorbose 1-phosphate + NADPH + H+ (R03234, EC 1.1.1.-). Catalysed by L-sorbose 1-phosphate reductase: Csac_0869.
Sorbitol 6-phosphate <=> D-Fructose 6-phosphate. Sorbitol 6-phosphate + NAD+ <=> D-Fructose 6-phosphate + NADH + H+ (R07133, EC 1.1.1.140). Catalysed by sorbitol-6-phosphate 2-dehydrogenase: Csac_0868.
L-Fucose <=> L-Fuculose (R03163, EC 5.3.1.25, 5.3.1.3). Catalysed by L-fucose/D-arabinose isomerase: Csac_1339.
L-Fuculose 1-phosphate => (S)-Lactaldehyde + Glycerone phosphate. L-Fuculose 1-phosphate <=> Glycerone phosphate + (S)-Lactaldehyde (R02262, EC 4.1.2.17). Catalysed by L-fuculose-phosphate aldolase: Csac_0865, Csac_0425.
D-Allose 6-phosphate <=> D-Allulose 6-phosphate (R09030, EC 5.3.1.6). Catalysed by ribose 5-phosphate isomerase B: Csac_1200.

The pathway described above: Fructose and mannose metabolism - Caldicellulosiruptor saccharolyticus
KEGG pathway csc00051
Class: Metabolism > Carbohydrate metabolism

## Modules complete in this genome
GDP-Man biosynthesis, Fru-6P => GDP-Man (M01000)
